A KEGG organism pathway
Organism: Actinoplanes sichuanensis (Prokaryotes > Bacteria > Actinomycetota > Actinoplanes)
Derived from the reference map by orthology, which does not show that the pathway is active here.

[Reactions]
  Cholesterol => Cholest-4-en-3-one. Cholesterol + Oxygen <=> Cholest-4-en-3-one + Hydrogen peroxide (R01459, EC 1.1.3.6). Catalysed by cholesterol oxidase: Q0Z83_102280, Q0Z83_002390.
  Cholest-4-en-3-one => Delta4-Dafachronic acid. Cholest-4-en-3-one + 6 Reduced ferredoxin + 6 H+ + 3 Oxygen <=> Delta4-Dafachronic acid + 6 Oxidized ferredoxin + 4 H2O (R11357, EC 1.14.15.29). Catalysed by cholest-4-en-3-one 26-monooxygenase: Q0Z83_065430.
  Androstenedione => Androsta-1,4-diene-3,17-dione. Androstenedione + Acceptor <=> Androsta-1,4-diene-3,17-dione + Reduced acceptor (R09884, EC 1.3.99.4). Catalysed by 3-oxosteroid 1-dehydrogenase: Q0Z83_015180, kstD_1 (Q0Z83_065670), kstD_2 (Q0Z83_065790).
  Androsta-1,4-diene-3,17-dione => 9alpha-Hydroxyandrosta-1,4-diene-3,17-dione. Androsta-1,4-diene-3,17-dione + 2 Reduced ferredoxin + 2 H+ + Oxygen <=> 9alpha-Hydroxyandrosta-1,4-diene-3,17-dione + 2 Oxidized ferredoxin + H2O (R09860, EC 1.14.15.30). Catalysed by 3-ketosteroid 9alpha-monooxygenase subunit A: Q0Z83_065600; 3-ketosteroid 9alpha-monooxygenase subunit B: Q0Z83_065620.
  3-Hydroxy-9,10-secoandrosta-1,3,5(10)-triene-9,17-dione => 3,4-Dihydroxy-9,10-secoandrosta-1,3,5(10)-triene-9,17-dione. 3-Hydroxy-9,10-secoandrosta-1,3,5(10)-triene-9,17-dione + Reduced FMN + Oxygen <=> 3,4-Dihydroxy-9,10-secoandrosta-1,3,5(10)-triene-9,17-dione + FMN + H2O (R09819, EC 1.14.14.12). Catalysed by 3-hydroxy-9,10-secoandrosta-1,3,5(10)-triene-9,17-dione monooxygenase: Q0Z83_065590; 3-hydroxy-9,10-secoandrosta-1,3,5(10)-triene-9,17-dione monooxygenase reductase component: Q0Z83_065560.
  3,4-Dihydroxy-9,10-secoandrosta-1,3,5(10)-triene-9,17-dione => 3-Hydroxy-5,9,17-trioxo-4,5:9,10-disecoandrosta-1(10),2-dien-4-oate. 3,4-Dihydroxy-9,10-secoandrosta-1,3,5(10)-triene-9,17-dione + Oxygen <=> 3-Hydroxy-5,9,17-trioxo-4,5:9,10-disecoandrosta-1(10),2-dien-4-oate (R04597, EC 1.13.11.25). Catalysed by 3,4-dihydroxy-9,10-secoandrosta-1,3,5(10)-triene-9,17-dione 4,5-dioxygenase: Q0Z83_065570.
  3-Hydroxy-5,9,17-trioxo-4,5:9,10-disecoandrosta-1(10),2-dien-4-oate => 3-[(3aS,4S,7aS)-7a-Methyl-1,5-dioxo-octahydro-1H-inden-4-yl]propanoate. 3-Hydroxy-5,9,17-trioxo-4,5:9,10-disecoandrosta-1(10),2-dien-4-oate + H2O <=> 3-[(3aS,4S,7aS)-7a-Methyl-1,5-dioxo-octahydro-1H-inden-4-yl]propanoate + (2Z,4Z)-2-Hydroxyhexa-2,4-dienoate (R09883, EC 3.7.1.17). Catalysed by 4,5:9,10-diseco-3-hydroxy-5,9,17-trioxoandrosta-1(10),2-diene-4-oate hydrolase: Q0Z83_065580.
  3-[(3aS,4S,7aS)-7a-Methyl-1,5-dioxo-octahydro-1H-inden-4-yl]propanoate => 3-[(3aS,4S,7aS)-7a-Methyl-1,5-dioxo-octahydro-1H-inden-4-yl]propanoyl-CoA. ATP + 3-[(3aS,4S,7aS)-7a-Methyl-1,5-dioxo-octahydro-1H-inden-4-yl]propanoate + CoA <=> AMP + Diphosphate + 3-[(3aS,4S,7aS)-7a-Methyl-1,5-dioxo-octahydro-1H-inden-4-yl]propanoyl-CoA (R10769, EC 6.2.1.41). Catalysed by HIP---CoA ligase: Q0Z83_065490.
  5alpha-Androstane-3,17-dione => Androstenedione. 5alpha-Androstane-3,17-dione + Acceptor <=> Androstenedione + Reduced acceptor (R01834, EC 1.3.99.5). Catalysed by 3-oxo-5alpha-steroid 4-dehydrogenase: Q0Z83_065660.
  5-Androstene-3,17-dione <=> Androstenedione (R09955, EC 5.3.3.1). Catalysed by steroid Delta-isomerase: Q0Z83_012650, Q0Z83_020550.

The pathway described above: Steroid degradation - Actinoplanes sichuanensis
KEGG pathway asic00984
Class: Metabolism > Xenobiotics biodegradation and metabolism
